A KEGG organism pathway
Organism: Palaeococcus pacificus (Prokaryotes > Archaea > Methanobacteriota > Palaeococcus)
Derived from the reference map by orthology, which does not show that the pathway is active here.

## Reactions
- L-Tyrosine <=> 3-(4-Hydroxyphenyl)pyruvate. L-Tyrosine + 2-Oxoglutarate <=> 3-(4-Hydroxyphenyl)pyruvate + L-Glutamate (R00734, EC 2.6.1.1, 2.6.1.9). Catalysed by aspartate aminotransferase: PAP_05920; histidinol-phosphate aminotransferase: PAP_03885.
- L-Tyrosine => Tyramine. L-Tyrosine <=> Tyramine + CO2 (R00736, EC 4.1.1.25). Catalysed by tyrosine decarboxylase / aspartate 1-decarboxylase: PAP_09195.

Name of this pathway: Tyrosine metabolism - Palaeococcus pacificus
KEGG pathway ppac00350
Class: Metabolism > Amino acid metabolism
